Aromatic Compounds Degradation, B Ketoadipate pathway in Sanguibacter keddieii DSM 10542
Subsystem of EMBL GEMs Sanguibacter keddieii DSM 10542, a genome-scale metabolic model of Sanguibacter keddieii DSM 10542. It holds 6 reactions and 1 gene.
The model file names no subsystems; reactions are grouped by the subsystem or pathway that their identifiers have in BiGG, VMH, KEGG or MetaCyc, so a group may be only a fragment of its pathway.

1. Dehydroshikimate dehydratase, EC 4.2.1.118
   3-Dehydroshikimate -> H2O + 3,4-Dihydroxybenzoate  (cytosol)

2. Protocatechuate 3 4 dioxygenase, EC 1.13.11.3
   O2 + 3,4-Dihydroxybenzoate -> 2 H+ + Cis,cis-Butadiene-1,2,4-tricarboxylate  (cytosol)

3. MUCCY kt, EC 5.5.1.2
   H+ + Cis,cis-Butadiene-1,2,4-tricarboxylate -> 4-Carboxymuconolactone  (cytosol)

4. 4CMLCL kt, EC 4.1.1.44
   H+ + 4-Carboxymuconolactone -> CO2 + 5-Oxo-4,5-dihydrofuran-2-acetate  (cytosol)

5. 3-oxoadipate enol-lactone hydrolase, EC 3.1.1.24
   H2O + 5-Oxo-4,5-dihydrofuran-2-acetate -> H+ + 3-Oxoadipate  (cytosol)
   Genes: WP_012866043.1

6. 3-oxoadipate CoA-transferase, EC 2.8.3.6
   Succinyl-CoA + 3-Oxoadipate -> 3-Oxoadipyl-CoA + Succinate  (cytosol)